Galactose metabolism in Shewanella frigidimarina NCIMB 400

Class: Carbohydrate metabolism. Proteins placed by automatic annotation (unreviewed entries).

Member: UDP-glucose 4-epimerase (EC 5.1.3.2). Genes: Sfri_1327 (Q084Y5)
  UDP-alpha-D-glucose = UDP-alpha-D-galactose [RHEA:22168]
